Valine, leucine and isoleucine degradation - Thermococcus argininiproducens
KEGG pathway thei00280
Organism: Thermococcus argininiproducens (Prokaryotes > Archaea > Methanobacteriota > Thermococcus)
The steps and any description are KEGG's general ones. This genome's genes are matched to them by orthology.
Class: Metabolism > Amino acid metabolism

Propanoyl-CoA metabolism, propanoyl-CoA => succinyl-CoA (module M00741, partly present):
(1) Propanoyl-CoA => (S)-Methylmalonyl-CoA. Reaction R01859. No gene is listed for this step.
(2) (S)-Methylmalonyl-CoA <=> (R)-Methylmalonyl-CoA. (R)-Methylmalonyl-CoA <=> (S)-Methylmalonyl-CoA (R02765, EC 5.1.99.1). Catalysed by methylmalonyl-CoA/ethylmalonyl-CoA epimerase: mce (K1720_10095).
(3) (R)-Methylmalonyl-CoA <=> Succinyl-CoA (R00833, EC 5.4.99.2). Catalysed by methylmalonyl-CoA mutase, N-terminal domain: K1720_07185; methylmalonyl-CoA mutase, C-terminal domain: K1720_10105.

Further reactions:
4-Methyl-2-oxopentanoate => 3-Methylbutanoyl-CoA. 4-Methyl-2-oxopentanoate + CoA + 2 Oxidized ferredoxin <=> 3-Methylbutanoyl-CoA + CO2 + 2 Reduced ferredoxin + H+ (R08566, EC 1.2.7.7). Catalysed by 2-oxoisovalerate ferredoxin oxidoreductase alpha subunit: porA (K1720_10005); 2-oxoisovalerate ferredoxin oxidoreductase beta subunit: K1720_10000; 2-oxoisovalerate ferredoxin oxidoreductase delta subunit: K1720_10010; 2-oxoisovalerate/pyruvate ferredoxin oxidoreductase gamma subunit: K1720_10015.
Acetyl-CoA <=> Acetoacetyl-CoA. 2 Acetyl-CoA <=> CoA + Acetoacetyl-CoA (R00238, EC 2.3.1.9). Catalysed by acetyl-CoA C-acetyltransferase: K1720_07140.
Acetyl-CoA + Acetoacetyl-CoA => (S)-3-Hydroxy-3-methylglutaryl-CoA. (S)-3-Hydroxy-3-methylglutaryl-CoA + CoA <=> Acetyl-CoA + H2O + Acetoacetyl-CoA (R01978, EC 2.3.3.10). Catalysed by hydroxymethylglutaryl-CoA synthase: K1720_07135.
3-Methyl-2-oxobutanoic acid => 2-Methylpropanoyl-CoA. 3-Methyl-2-oxobutanoic acid + CoA + 2 Oxidized ferredoxin <=> 2-Methylpropanoyl-CoA + CO2 + 2 Reduced ferredoxin + H+ (R07160, EC 1.2.7.7). Catalysed by 2-oxoisovalerate ferredoxin oxidoreductase alpha subunit: porA; 2-oxoisovalerate ferredoxin oxidoreductase beta subunit: K1720_10000; 2-oxoisovalerate ferredoxin oxidoreductase delta subunit: K1720_10010; 2-oxoisovalerate/pyruvate ferredoxin oxidoreductase gamma subunit: K1720_10015.
(S)-3-Methyl-2-oxopentanoic acid => (S)-2-Methylbutanoyl-CoA. (S)-3-Methyl-2-oxopentanoic acid + CoA + 2 Oxidized ferredoxin <=> (S)-2-Methylbutanoyl-CoA + CO2 + 2 Reduced ferredoxin + H+ (R08567, EC 1.2.7.7). Catalysed by 2-oxoisovalerate ferredoxin oxidoreductase alpha subunit: porA; 2-oxoisovalerate ferredoxin oxidoreductase beta subunit: K1720_10000; 2-oxoisovalerate ferredoxin oxidoreductase delta subunit: K1720_10010; 2-oxoisovalerate/pyruvate ferredoxin oxidoreductase gamma subunit: K1720_10015.
